MapMan bin: Phytohormone action > abscisic acid > transport
Species: Solanum lycopersicum
Database: MapMan bin assignment (PLAZA 5.0)
Identifier: 11.1.4
Parent bin: Phytohormone action > abscisic acid
Child terms with annotated genes: Phytohormone action > abscisic acid > transport > abscisic acid transporter (AIT) (3); Phytohormone action > abscisic acid > transport > abscisic acid transporter (ABCG31) (1)

Phytohormone action > abscisic acid > transport > abscisic acid transporter (AIT) (3):
- LOC101250791 (protein NRT1/ PTR FAMILY 4.6-like)
- LOC101256483 (protein NRT1/ PTR FAMILY 4.6-like)
- LOC101256179 (protein NRT1/ PTR FAMILY 4.6-like)

Phytohormone action > abscisic acid > transport > abscisic acid transporter (ABCG31) (1):
ABCG34
